Organism: Strongyloides ratti. Proteins placed by automatic annotation (unreviewed entries).

Other members. Genes: SRAE_2000034700 (A0A090LDV4)

Pathway: 3',5'-cyclic AMP degradation (purine metabolism) in Strongyloides ratti.
